Phytohormone action > cytokinin > perception and signal transduction > receptor protein (AHK)
Populus trichocarpa, MapMan bin assignment (PLAZA 5.0)

Identifier: 11.4.2.1
Parent bin: Phytohormone action > cytokinin > perception and signal transduction

Genes assigned to this bin (5):
LOC7455991, LOC7457818, LOC7460552, LOC7462655, LOC7496567
